DUMP biosynthesis in Agromyces binzhouensis

Class: Pyrimidine metabolism. Proteins placed by automatic annotation (unreviewed entries).

Sub-pathway: dUMP from dCTP
Step 1 of 1: dCTP deaminase (dUMP-forming) (EC 3.5.4.30). Genes: dcd (ESO86_00015, A0A4Q2JYD0)
  dCTP + 2 H2O = dUMP + NH4(+) + diphosphate [RHEA:19205]

Sub-pathway: dUMP from dCTP (dUTP route)
Step 2 of 2: dUTP diphosphatase (EC 3.6.1.23). Genes: dut (ESO86_00860, A0A4Q2JZS4)
  dUTP + H2O = dUMP + diphosphate + H(+) [RHEA:10248]
